Organism: Magnetococcus marinus MC-1. Proteins placed by automatic annotation (unreviewed entries).

Sub-pathway: L-histidine from 5-phospho-alpha-D-ribose 1-diphosphate
Step 1 of 9: ATP phosphoribosyltransferase (EC 2.4.2.17). Genes: hisG (Mmc1_3194, A0LCJ1)
  1-(5-phospho-beta-D-ribosyl)-ATP + diphosphate = 5-phospho-alpha-D-ribose 1-diphosphate + ATP [RHEA:18473]
Step 5 of 9: imidazole glycerol-phosphate synthase (EC 4.3.2.10). Genes: Mmc1_2421 (A0LAC8)
  5-[(5-phospho-1-deoxy-D-ribulos-1-ylimino)methylamino]-1-(5-phospho-beta-D-ribosyl)imidazole-4-carboxamide + L-glutamine = D-erythro-1-(imidazol-4-yl)glycerol 3-phosphate + 5-amino-1-(5-phospho-beta-D-ribosyl)imidazole-4-carboxamide + L-glutamate + H(+) [RHEA:24793]
Step 5 of 9: imidazole glycerol-phosphate synthase (EC 4.3.2.10); glutaminase (EC 3.5.1.2). Genes: hisH (Mmc1_2427, A0LAD4), hisH (Mmc1_2939, A0LBT7)
  5-[(5-phospho-1-deoxy-D-ribulos-1-ylimino)methylamino]-1-(5-phospho-beta-D-ribosyl)imidazole-4-carboxamide + L-glutamine = D-erythro-1-(imidazol-4-yl)glycerol 3-phosphate + 5-amino-1-(5-phospho-beta-D-ribosyl)imidazole-4-carboxamide + L-glutamate + H(+) [RHEA:24793]
  L-glutamine + H2O = L-glutamate + NH4(+) [RHEA:15889]
Step 7 of 9: histidinol-phosphate transaminase (EC 2.6.1.9). Genes: hisC (Mmc1_3594, A0LDN6)
  L-histidinol phosphate + 2-oxoglutarate = 3-(imidazol-4-yl)-2-oxopropyl phosphate + L-glutamate [RHEA:23744]
Step 9 of 9: histidinol dehydrogenase (EC 1.1.1.23). Genes: hisD (Mmc1_1220, A0L6Y8)
  L-histidinol + 2 NAD(+) + H2O = L-histidine + 2 NADH + 3 H(+) [RHEA:20641]

Pathway: L-histidine biosynthesis (amino-acid biosynthesis) in Magnetococcus marinus MC-1.
